# Fusobacterium polymorphum KCOM1248

Carbohydrate-active enzymes of this genome, by CAZy family (locus or protein name [GenBank protein]).
Taxonomy ID: 76857
Lineage: cellular organisms; Bacteria; Fusobacteriati; Fusobacteriota; Fusobacteriia; Fusobacteriales; Fusobacteriaceae; Fusobacterium
Glycoside Hydrolases (GH) in 5 proteins; GlycosylTransferases (GT) in 26 proteins; Carbohydrate Esterases (CE) in 5 proteins; Carbohydrate-Binding Modules (CBM) in 3 proteins

GH73 (1): KST82_10805 [XTB50433.1]
GH77 (1): KST82_05970 (MalQ) [XTB51793.1]
GH191 (1): KST82_03410 [XTB51827.1]
GT1 (1): KST82_10590 [XTB50390.1]
GT2 (4): KST82_07250 [XTB49766.1]; KST82_04090 [XTB51448.1]; KST82_08725 [XTB50045.1]; KST82_10580 [XTB50388.1]
GT4 (2): KST82_04055 [XTB51442.1]; KST82_04080 [XTB51446.1]
GT4+CE4 (1): KST82_08810 [XTB50061.1]
GT5 (1): KST82_05945 [XTB51788.1]
GT9 (5): KST82_08720 [XTB50044.1]; KST82_06660 [XTB49655.1]; KST82_04050 [XTB51441.1]; KST82_08715 [XTB50043.1]; KST82_08705 [XTB50041.1]
GT19 (1): KST82_08175 (LpxB) [XTB49944.1]
GT28 (1): KST82_02330 (MurG) [XTB51127.1]
GT30 (1): KST82_10905 (TrmB) [XTB50453.1]
GT32 (1): KST82_04100 [XTB51450.1]
GT35 (1): KST82_05965 [XTB51792.1]
GT51 (2): KST82_03515 [XTB51340.1]; KST82_08265 (PbpC) [XTB49962.1]
GT104 (1): KST82_07480 (EarP) [XTB49811.1]
GT119 (2): KST82_06885 (RodA) [XTB49699.1]; KST82_00010 [XTB50728.1]
GT121 (2): KST82_04070 [XTB51445.1]; KST82_04115 [XTB51453.1]
CE4 (2): KST82_04085 [XTB51447.1]; KST82_04095 [XTB51449.1]
CE9 (1): KST82_05110 (NagA) [XTB51642.1]
CE11 (1): KST82_08195 (LpxC) [XTB49948.1]
CBM48+GH13 (2): KST82_05960 (GlgB) [XTB51791.1]; KST82_05705 [XTB51742.1]
CBM50+CBM50 (1): KST82_03285 [XTB51296.1]